MapMan bin: RNA biosynthesis > RNA polymerase II-dependent transcription > transcription co-activation > SAGA complex > HAT histone acetyltransferase module > component GCN5/ADA4
Species: Actinidia chinensis
Database: MapMan bin assignment (PLAZA 5.0)
Identifier: 15.3.4.3.1.1
Parent bin: RNA biosynthesis > RNA polymerase II-dependent transcription > transcription co-activation > SAGA complex > HAT histone acetyltransferase module

Genes assigned to this bin (2):
- Actinidia24932
- Actinidia30711
